PDCD1
Organism: Homo sapiens
Evidence: text mining, prediction, high-throughput screens or automatic expansion of pathway diagrams; not curated as such by hand
Identifier: Q15116
Protein name: Programmed cell death protein 1

Text-mined or predicted regulation:
1. Signalling regulators without a cited paper, each acts on PDCD1: CSK, LCK [Reactome]
2. NFATC1 (Nuclear factor of activated T-cells, cytoplasmic 1) induces transcription of PDCD1 [ExTRI; PMID 23070399, 24711622]
3. IRF9 (Interferon regulatory factor 9) induces transcription of PDCD1 [ExTRI; PMID 23070399]
4. RBPJ (Recombining binding protein suppressor of hairless) induces transcription of PDCD1 [ExTRI; PMID 23070399]
5. TBX21 (T-box transcription factor TBX21) induces transcription of PDCD1 [ExTRI; PMID 23070399]
6. Transcription factors without a cited paper, each regulates transcription of PDCD1: CTCF, EGR1, FOS, PRDM14, TFAP2C [PAZAR, DoRothEA confidence D]; MYC [ENCODE-proximal]
7. Phosphorylation at Tyr223 by LCK [Reactome]; CSK [Reactome]
8. Phosphorylation at Tyr248 by LCK [Reactome]; CSK [Reactome]